Organism: Cephalotus follicularis. Proteins placed by automatic annotation (unreviewed entries).

Sub-pathway: D-glyceraldehyde 3-phosphate and glycerone phosphate from D-glucose
Step 1 of 4: hexokinase (EC 2.7.1.1). Genes: CFOL_v3_30665 (A0A1Q3D451)
  a D-hexose + ATP = a D-hexose 6-phosphate + ADP + H(+) [RHEA:22740]
  D-fructose + ATP = D-fructose 6-phosphate + ADP + H(+) [RHEA:16125]
Step 2 of 4: glucose-6-phosphate isomerase (EC 5.3.1.9). Genes: pgi (CFOL_v3_09840, A0A1Q3BE96), pgi (CFOL_v3_10325, A0A1Q3BFW6)
  alpha-D-glucose 6-phosphate = beta-D-fructose 6-phosphate [RHEA:11816]
Step 3 of 4: diphosphate--fructose-6-phosphate 1-phosphotransferase (EC 2.7.1.90). Genes: PFP-BETA (CFOL_v3_04772, A0A1Q3B035), PFP-ALPHA (CFOL_v3_09327, A0A1Q3BDE6), PFP-BETA (CFOL_v3_15657, A0A1Q3BWE1)
  beta-D-fructose 6-phosphate + diphosphate = beta-D-fructose 1,6-bisphosphate + phosphate + H(+) [RHEA:13613]
Step 3 of 4: 6-phosphofructokinase (EC 2.7.1.11). Genes: PFK (CFOL_v3_05689, A0A1Q3B2P3), PFK (CFOL_v3_11423, A0A1Q3BIR7), PFK (CFOL_v3_19402, A0A1Q3C6L0)
  beta-D-fructose 6-phosphate + ATP = beta-D-fructose 1,6-bisphosphate + ADP + H(+) [RHEA:16109]
Step 4 of 4: fructose-bisphosphate aldolase (EC 4.1.2.13). Genes: CFOL_v3_03167 (A0A1Q3AV64), CFOL_v3_09257 (A0A1Q3BD86), CFOL_v3_16836 (A0A1Q3BZB8), CFOL_v3_19377 (A0A1Q3C726), CFOL_v3_24846 (A0A1Q3CMR6)
  beta-D-fructose 1,6-bisphosphate = D-glyceraldehyde 3-phosphate + dihydroxyacetone phosphate [RHEA:14729]

Sub-pathway: pyruvate from D-glyceraldehyde 3-phosphate
Step 3 of 5: phosphoglycerate mutase (2,3-diphosphoglycerate-dependent) (EC 5.4.2.11); phosphoglycerate mutase (2,3-diphosphoglycerate-independent) (EC 5.4.2.12). Genes: CFOL_v3_15529 (A0A1Q3BVM8)
  (2R)-2-phosphoglycerate = (2R)-3-phosphoglycerate [RHEA:15901]
Step 5 of 5: pyruvate kinase (EC 2.7.1.40). Genes: CFOL_v3_01067 (A0A1Q3APH0), CFOL_v3_05889 (A0A1Q3B391), CFOL_v3_07331 (A0A1Q3B7T0), CFOL_v3_14010 (A0A1Q3BRM4), CFOL_v3_16194 (A0A1Q3BXJ5), CFOL_v3_17774 (A0A1Q3C205), CFOL_v3_28344 (A0A1Q3CXI9), CFOL_v3_30476 (A0A1Q3D3I5)
  pyruvate + ATP = phosphoenolpyruvate + ADP + H(+) [RHEA:18157]

Not placed at a step:
Other members. Genes: CFOL_v3_00037 (A0A1Q3ALG0), CFOL_v3_04780 (A0A1Q3B0E4), CFOL_v3_05215 (A0A1Q3B137), CFOL_v3_08553 (A0A1Q3BAN0), CFOL_v3_17971 (A0A1Q3C2U9), CFOL_v3_22949 (A0A1Q3CGV6), CFOL_v3_24984 (A0A1Q3CMR1), CFOL_v3_27948 (A0A1Q3CW95), CFOL_v3_30910 (A0A1Q3D4W8), CFOL_v3_32831 (A0A1Q3DA67), CFOL_v3_32833 (A0A1Q3DAX5), CFOL_v3_35379 (A0A1Q3DHV8), CFOL_v3_35701 (A0A1Q3DIM9)

Pathway: glycolysis (carbohydrate degradation) in Cephalotus follicularis.
